# RNA processing > RNA surveillance > mRNA deadenylation-dependent decay > mRNA deadenylation > CCR4-NOT complex > scaffold component NOT1

Organism: Asparagus officinalis
Source: MapMan bin assignment (PLAZA 5.0)

Genes assigned to this bin (1):
- evm.TU.AsparagusV1_07.1904.V1.1

Identifier: 16.4.2.1.2.3
Parent bin: RNA processing > RNA surveillance > mRNA deadenylation-dependent decay > mRNA deadenylation > CCR4-NOT complex
